# Flagellar assembly - Megasphaera hexanoica
KEGG pathway mhw02040
Organism: Megasphaera hexanoica (Prokaryotes > Bacteria > other Bacillota > Megasphaera)
Projected from a reference pathway through KEGG orthologs, so not all of it need apply to this organism.
Class: Cellular Processes > Cell motility

Genes:
ACT01_11140: RNA polymerase subunit sigma [K03086]
ACT01_02630: RNA polymerase sigma-54 factor [K03092]
